CDP-diacylglycerol biosynthesis in Algoriphagus halophilus

Class: Phospholipid metabolism. Proteins placed by automatic annotation (unreviewed entries).

Sub-pathway: CDP-diacylglycerol from sn-glycerol 3-phosphate
Step 3 of 3: phosphatidate cytidylyltransferase (EC 2.7.7.41). Genes: SAMN05444394_2542 (A0A1N6FLR8)
  a 1,2-diacyl-sn-glycero-3-phosphate + CTP + H(+) = a CDP-1,2-diacyl-sn-glycerol + diphosphate [RHEA:16229]
